Organism: Nicotiana sylvestris. Proteins placed by automatic annotation (unreviewed entries).

Member: glutamate synthase (NADH) (EC 1.4.1.14). Genes: LOC104244568 (A0A1U7Y8R1)
  2 L-glutamate + NAD(+) = L-glutamine + 2-oxoglutarate + NADH + H(+) [RHEA:13753]
Other members. Genes: LOC104241431 (A0A1U7Y601)

Pathway: nitrogen metabolism (energy metabolism) in Nicotiana sylvestris.
